A KEGG organism pathway
Organism: Megalobrama amblycephala (Wuchang bream) (Eukaryotes > Animals > Fishes > Cypriniformes)
Genes are placed on KEGG's reference pathway by orthology. The organism may not use every step.

Reaction sequence 1
(1) Palmitoyl-CoA => trans-Hexadec-2-enoyl-CoA. Palmitoyl-CoA + FAD <=> trans-Hexadec-2-enoyl-CoA + FADH2 (R01279, EC 1.3.3.6, 1.3.8.7, 1.3.8.8, 1.3.8.9). Catalysed by acyl-CoA oxidase: acox3 (125265187), acox1 (125274241); acyl-CoA dehydrogenase: acadm (125251412); long-chain-acyl-CoA dehydrogenase: 125254237, 125254660; very long chain acyl-CoA dehydrogenase: acadvl (125265528).
(2) trans-Hexadec-2-enoyl-CoA <=> (S)-3-Hydroxyhexadecanoyl-CoA. (S)-3-Hydroxyhexadecanoyl-CoA <=> trans-Hexadec-2-enoyl-CoA + H2O (R04738, EC 4.2.1.17). Catalysed by enoyl-CoA hydratase: echs1 (125276891); enoyl-CoA hydratase / 3-hydroxyacyl-CoA dehydrogenase / 3,2-trans-enoyl-CoA isomerase: ehhadh (125270062); enoyl-CoA hydratase / long-chain 3-hydroxyacyl-CoA dehydrogenase: hadhab (125269353), hadhaa (125278517).
(3) (S)-3-Hydroxyhexadecanoyl-CoA <=> 3-Oxopalmitoyl-CoA. (S)-3-Hydroxyhexadecanoyl-CoA + NAD+ <=> 3-Oxopalmitoyl-CoA + NADH + H+ (R04737, EC 1.1.1.211, 1.1.1.35). Catalysed by 3-hydroxyacyl-CoA dehydrogenase: hadh (125271929); enoyl-CoA hydratase / 3-hydroxyacyl-CoA dehydrogenase / 3,2-trans-enoyl-CoA isomerase: ehhadh; enoyl-CoA hydratase / long-chain 3-hydroxyacyl-CoA dehydrogenase: hadhab, hadhaa.
(4) 3-Oxopalmitoyl-CoA <=> Tetradecanoyl-CoA + Acetyl-CoA. Tetradecanoyl-CoA + Acetyl-CoA <=> CoA + 3-Oxopalmitoyl-CoA (R03991, EC 2.3.1.16). Catalysed by acetyl-CoA acyltransferase 2: acaa2 (125279346); acetyl-CoA acyltransferase: hadhb (125278518); acetyl-CoA acyltransferase 1: acaa1 (125258122).
(5) Tetradecanoyl-CoA => trans-Tetradec-2-enoyl-CoA. Tetradecanoyl-CoA + FAD <=> trans-Tetradec-2-enoyl-CoA + FADH2 (R03990, EC 1.3.3.6, 1.3.8.7, 1.3.8.8, 1.3.8.9). Catalysed by acyl-CoA oxidase: acox3, acox1; acyl-CoA dehydrogenase: acadm; long-chain-acyl-CoA dehydrogenase: 125254237, 125254660; very long chain acyl-CoA dehydrogenase: acadvl.
(6) trans-Tetradec-2-enoyl-CoA <=> (S)-3-Hydroxytetradecanoyl-CoA. (S)-3-Hydroxytetradecanoyl-CoA <=> trans-Tetradec-2-enoyl-CoA + H2O (R04740, EC 4.2.1.17). Catalysed by enoyl-CoA hydratase: echs1; enoyl-CoA hydratase / 3-hydroxyacyl-CoA dehydrogenase / 3,2-trans-enoyl-CoA isomerase: ehhadh; enoyl-CoA hydratase / long-chain 3-hydroxyacyl-CoA dehydrogenase: hadhab, hadhaa.
(7) (S)-3-Hydroxytetradecanoyl-CoA <=> 3-Oxotetradecanoyl-CoA. (S)-3-Hydroxytetradecanoyl-CoA + NAD+ <=> 3-Oxotetradecanoyl-CoA + NADH (R04739, EC 1.1.1.211, 1.1.1.35). Catalysed by 3-hydroxyacyl-CoA dehydrogenase: hadh; enoyl-CoA hydratase / 3-hydroxyacyl-CoA dehydrogenase / 3,2-trans-enoyl-CoA isomerase: ehhadh; enoyl-CoA hydratase / long-chain 3-hydroxyacyl-CoA dehydrogenase: hadhab, hadhaa.
(8) 3-Oxotetradecanoyl-CoA <=> Lauroyl-CoA + Acetyl-CoA. Lauroyl-CoA + Acetyl-CoA <=> CoA + 3-Oxotetradecanoyl-CoA (R03858, EC 2.3.1.16). Catalysed by acetyl-CoA acyltransferase 2: acaa2; acetyl-CoA acyltransferase: hadhb; acetyl-CoA acyltransferase 1: acaa1.
(9) Lauroyl-CoA => 2-trans-Dodecenoyl-CoA. Lauroyl-CoA + FAD <=> 2-trans-Dodecenoyl-CoA + FADH2 (R03857, EC 1.3.3.6, 1.3.8.7, 1.3.8.8). Catalysed by acyl-CoA oxidase: acox3, acox1; acyl-CoA dehydrogenase: acadm; long-chain-acyl-CoA dehydrogenase: 125254237, 125254660.
(10) 2-trans-Dodecenoyl-CoA <=> (S)-3-Hydroxydodecanoyl-CoA. (S)-3-Hydroxydodecanoyl-CoA <=> 2-trans-Dodecenoyl-CoA + H2O (R04170, EC 4.2.1.17). Catalysed by enoyl-CoA hydratase: echs1; enoyl-CoA hydratase / 3-hydroxyacyl-CoA dehydrogenase / 3,2-trans-enoyl-CoA isomerase: ehhadh; enoyl-CoA hydratase / long-chain 3-hydroxyacyl-CoA dehydrogenase: hadhab, hadhaa.
(11) (S)-3-Hydroxydodecanoyl-CoA <=> 3-Oxododecanoyl-CoA. (S)-3-Hydroxydodecanoyl-CoA + NAD+ <=> 3-Oxododecanoyl-CoA + NADH + H+ (R04741, EC 1.1.1.211, 1.1.1.35). Catalysed by 3-hydroxyacyl-CoA dehydrogenase: hadh; enoyl-CoA hydratase / 3-hydroxyacyl-CoA dehydrogenase / 3,2-trans-enoyl-CoA isomerase: ehhadh; enoyl-CoA hydratase / long-chain 3-hydroxyacyl-CoA dehydrogenase: hadhab, hadhaa.
(12) 3-Oxododecanoyl-CoA <=> Decanoyl-CoA + Acetyl-CoA. Decanoyl-CoA + Acetyl-CoA <=> CoA + 3-Oxododecanoyl-CoA (R04742, EC 2.3.1.16). Catalysed by acetyl-CoA acyltransferase 2: acaa2; acetyl-CoA acyltransferase: hadhb; acetyl-CoA acyltransferase 1: acaa1.
(13) Decanoyl-CoA => trans-Dec-2-enoyl-CoA. Decanoyl-CoA + FAD <=> trans-Dec-2-enoyl-CoA + FADH2 (R04754, EC 1.3.3.6, 1.3.8.7, 1.3.8.8). Catalysed by acyl-CoA oxidase: acox3, acox1; acyl-CoA dehydrogenase: acadm; long-chain-acyl-CoA dehydrogenase: 125254237, 125254660.
(14) trans-Dec-2-enoyl-CoA <=> (S)-Hydroxydecanoyl-CoA. (S)-Hydroxydecanoyl-CoA <=> trans-Dec-2-enoyl-CoA + H2O (R04744, EC 4.2.1.17). Catalysed by enoyl-CoA hydratase: echs1; enoyl-CoA hydratase / 3-hydroxyacyl-CoA dehydrogenase / 3,2-trans-enoyl-CoA isomerase: ehhadh; enoyl-CoA hydratase / long-chain 3-hydroxyacyl-CoA dehydrogenase: hadhab, hadhaa.
(15) (S)-Hydroxydecanoyl-CoA <=> 3-Oxodecanoyl-CoA. (S)-Hydroxydecanoyl-CoA + NAD+ <=> 3-Oxodecanoyl-CoA + NADH + H+ (R04743, EC 1.1.1.211, 1.1.1.35). Catalysed by 3-hydroxyacyl-CoA dehydrogenase: hadh; enoyl-CoA hydratase / 3-hydroxyacyl-CoA dehydrogenase / 3,2-trans-enoyl-CoA isomerase: ehhadh; enoyl-CoA hydratase / long-chain 3-hydroxyacyl-CoA dehydrogenase: hadhab, hadhaa.
(16) 3-Oxodecanoyl-CoA <=> Octanoyl-CoA + Acetyl-CoA. Octanoyl-CoA + Acetyl-CoA <=> CoA + 3-Oxodecanoyl-CoA (R03778, EC 2.3.1.16). Catalysed by acetyl-CoA acyltransferase 2: acaa2; acetyl-CoA acyltransferase: hadhb; acetyl-CoA acyltransferase 1: acaa1.
(17) Octanoyl-CoA => trans-Oct-2-enoyl-CoA. Octanoyl-CoA + FAD <=> trans-Oct-2-enoyl-CoA + FADH2 (R03777, EC 1.3.3.6, 1.3.8.7, 1.3.8.8). Catalysed by acyl-CoA oxidase: acox3, acox1; acyl-CoA dehydrogenase: acadm; long-chain-acyl-CoA dehydrogenase: 125254237, 125254660.
(18) trans-Oct-2-enoyl-CoA <=> (S)-3-Hydroxyoctanoyl-CoA. (S)-3-Hydroxyoctanoyl-CoA <=> trans-Oct-2-enoyl-CoA + H2O (R04746, EC 4.2.1.17). Catalysed by enoyl-CoA hydratase: echs1; enoyl-CoA hydratase / 3-hydroxyacyl-CoA dehydrogenase / 3,2-trans-enoyl-CoA isomerase: ehhadh; enoyl-CoA hydratase / long-chain 3-hydroxyacyl-CoA dehydrogenase: hadhab, hadhaa.
(19) (S)-3-Hydroxyoctanoyl-CoA <=> 3-Oxooctanoyl-CoA. (S)-3-Hydroxyoctanoyl-CoA + NAD+ <=> 3-Oxooctanoyl-CoA + NADH + H+ (R04745, EC 1.1.1.211, 1.1.1.35). Catalysed by 3-hydroxyacyl-CoA dehydrogenase: hadh; enoyl-CoA hydratase / 3-hydroxyacyl-CoA dehydrogenase / 3,2-trans-enoyl-CoA isomerase: ehhadh; enoyl-CoA hydratase / long-chain 3-hydroxyacyl-CoA dehydrogenase: hadhab, hadhaa.
(20) 3-Oxooctanoyl-CoA <=> Hexanoyl-CoA + Acetyl-CoA. Hexanoyl-CoA + Acetyl-CoA <=> CoA + 3-Oxooctanoyl-CoA (R04747, EC 2.3.1.16). Catalysed by acetyl-CoA acyltransferase 2: acaa2; acetyl-CoA acyltransferase: hadhb; acetyl-CoA acyltransferase 1: acaa1.
(21) Hexanoyl-CoA => trans-Hex-2-enoyl-CoA. Hexanoyl-CoA + FAD <=> trans-Hex-2-enoyl-CoA + FADH2 (R04751, EC 1.3.3.6, 1.3.8.1, 1.3.8.5, 1.3.8.7, 1.3.8.8). Catalysed by acyl-CoA oxidase: acox3, acox1; butyryl-CoA dehydrogenase: acads (125262388); acyl-CoA dehydrogenase: acadm; long-chain-acyl-CoA dehydrogenase: 125254237, 125254660; short-chain 2-methylacyl-CoA dehydrogenase: acadsb (125254955).
(22) trans-Hex-2-enoyl-CoA <=> (S)-Hydroxyhexanoyl-CoA. (S)-Hydroxyhexanoyl-CoA <=> trans-Hex-2-enoyl-CoA + H2O (R04749, EC 4.2.1.17). Catalysed by enoyl-CoA hydratase: echs1; enoyl-CoA hydratase / 3-hydroxyacyl-CoA dehydrogenase / 3,2-trans-enoyl-CoA isomerase: ehhadh; enoyl-CoA hydratase / long-chain 3-hydroxyacyl-CoA dehydrogenase: hadhab, hadhaa.
(23) (S)-Hydroxyhexanoyl-CoA <=> 3-Oxohexanoyl-CoA. (S)-Hydroxyhexanoyl-CoA + NAD+ <=> 3-Oxohexanoyl-CoA + NADH + H+ (R04748, EC 1.1.1.211, 1.1.1.35). Catalysed by 3-hydroxyacyl-CoA dehydrogenase: hadh; enoyl-CoA hydratase / 3-hydroxyacyl-CoA dehydrogenase / 3,2-trans-enoyl-CoA isomerase: ehhadh; enoyl-CoA hydratase / long-chain 3-hydroxyacyl-CoA dehydrogenase: hadhab, hadhaa.
(24) 3-Oxohexanoyl-CoA <=> Butanoyl-CoA + Acetyl-CoA. Acetyl-CoA + Butanoyl-CoA <=> CoA + 3-Oxohexanoyl-CoA (R01177, EC 2.3.1.16, 2.3.1.9). Catalysed by acetyl-CoA C-acetyltransferase: acat1 (125262266), acat2 (125278072); acetyl-CoA acyltransferase 2: acaa2; acetyl-CoA acyltransferase: hadhb; acetyl-CoA acyltransferase 1: acaa1.
(25) Butanoyl-CoA => Crotonoyl-CoA. Butanoyl-CoA + FAD <=> FADH2 + Crotonoyl-CoA (R01175, EC 1.3.3.6, 1.3.8.1, 1.3.8.7). Catalysed by acyl-CoA oxidase: acox3, acox1; butyryl-CoA dehydrogenase: acads; acyl-CoA dehydrogenase: acadm; short-chain 2-methylacyl-CoA dehydrogenase: acadsb.
(26) Crotonoyl-CoA <=> (S)-3-Hydroxybutanoyl-CoA. (S)-3-Hydroxybutanoyl-CoA <=> Crotonoyl-CoA + H2O (R03026, EC 4.2.1.17). Catalysed by enoyl-CoA hydratase: echs1; enoyl-CoA hydratase / 3-hydroxyacyl-CoA dehydrogenase / 3,2-trans-enoyl-CoA isomerase: ehhadh; enoyl-CoA hydratase / long-chain 3-hydroxyacyl-CoA dehydrogenase: hadhab, hadhaa.
(27) (S)-3-Hydroxybutanoyl-CoA <=> Acetoacetyl-CoA. (S)-3-Hydroxybutanoyl-CoA + NAD+ <=> Acetoacetyl-CoA + NADH + H+ (R01975, EC 1.1.1.35). Catalysed by 3-hydroxyacyl-CoA dehydrogenase: hadh; enoyl-CoA hydratase / 3-hydroxyacyl-CoA dehydrogenase / 3,2-trans-enoyl-CoA isomerase: ehhadh.
(28) Acetoacetyl-CoA <=> Acetyl-CoA. 2 Acetyl-CoA <=> CoA + Acetoacetyl-CoA (R00238, EC 2.3.1.16, 2.3.1.9). Catalysed by acetyl-CoA C-acetyltransferase: acat1, acat2; acetyl-CoA acyltransferase 2: acaa2; acetyl-CoA acyltransferase: hadhb; acetyl-CoA acyltransferase 1: acaa1.

Further reactions
  Hexadecanoic acid <=> Palmitoyl-CoA. ATP + Hexadecanoic acid + CoA <=> AMP + Palmitoyl-CoA + Diphosphate (R01280, EC 6.2.1.3). Catalysed by long-chain-fatty-acid---CoA ligase: acsl3a (125248582), acsl3b (125250105), acsl6 (125252948), acsl5 (125255335), acsl4a (125258672), acsl4b (125266595), acsl1b (125266867), acsl1a (125272553), acsl2 (125280371); long-chain-fatty-acid---CoA ligase: acsbg1 (125247523), 125267590, acsbg2 (125279336).
  L-Palmitoylcarnitine => Palmitoyl-CoA. Palmitoyl-CoA + L-Carnitine <=> CoA + L-Palmitoylcarnitine (R01923, EC 2.3.1.21). Catalysed by carnitine O-palmitoyltransferase 1, liver isoform: cpt1ab (125247140), cpt1b (125253709), 125257783, 125258619, cpt1aa (125265138), cpt1a2b (125277186); carnitine O-palmitoyltransferase 2: cpt2 (125279356).
  Glutaryl-CoA => Crotonoyl-CoA. Glutaryl-CoA + FAD <=> FADH2 + Crotonoyl-CoA + CO2 (R02487, EC 1.3.8.6). Catalysed by glutaryl-CoA dehydrogenase: gcdhb (125266628), gcdha (125274200).
  cis,cis-3,6-Dodecadienoyl-CoA <=> trans,cis-Lauro-2,6-dienoyl-CoA (R04756, EC 5.3.3.8). Catalysed by enoyl-CoA hydratase / 3-hydroxyacyl-CoA dehydrogenase / 3,2-trans-enoyl-CoA isomerase: ehhadh; Delta3-Delta2-enoyl-CoA isomerase: eci1 (125275786); Delta3-Delta2-enoyl-CoA isomerase: eci2 (125258143).
  Primary alcohol <=> Aldehyde. Primary alcohol + NAD+ <=> Aldehyde + NADH + H+ (R00623, EC 1.1.1.1). Catalysed by S-(hydroxymethyl)glutathione dehydrogenase / alcohol dehydrogenase: adh5 (125258919), 125259075, 125259077, adh8a (125276547), 125276549.
  Aldehyde <=> Fatty acid. Aldehyde + NAD+ + H2O <=> Fatty acid + NADH + H+ (R00631, EC 1.2.1.3). Catalysed by aldehyde dehydrogenase (NAD+): aldh3a1 (125248925), aldh3a2a (125248926), aldh3a2b (125252141), 125267625, aldh16a1 (125276908); aldehyde dehydrogenase family 9 member A1: aldh9a1b (125250605), aldh9a1a.1 (125279352); aldehyde dehydrogenase family 7 member A1: aldh7a1 (125255441).
  Fatty acid => omega-Hydroxy fatty acid. Fatty acid + Oxygen + [Reduced NADPH---hemoprotein reductase] <=> omega-Hydroxy fatty acid + [Oxidized NADPH---hemoprotein reductase] + H2O (R01348, EC 1.14.14.80). Catalysed by long-chain fatty acid omega-monooxygenase: cyp2u1 (125271926).

The pathway described above: Fatty acid degradation - Megalobrama amblycephala (Wuchang bream)
KEGG pathway mamb00071
Class: Metabolism > Lipid metabolism

Modules complete in this genome
  beta-Oxidation, acyl-CoA synthesis (M00086)
  beta-Oxidation (M00087)
